Butanoate metabolism in Xenophilus azovorans DSM 13620
Subsystem of EMBL GEMs Xenophilus azovorans DSM 13620, a genome-scale metabolic model of Xenophilus azovorans DSM 13620. It holds 3 reactions and 2 genes.
The model file names no subsystems; reactions are grouped by the subsystem or pathway that their identifiers have in BiGG, VMH, KEGG or MetaCyc, so a group may be only a fragment of its pathway.

1. Acetoin dehydrogenase (ACTD), EC 1.1.1.303
   NAD+ + R Acetoin -> H+ + NADH + Diacetyl  (cytosol)
   Genes: WP_038208119.1

2. Acetoin dehydrogenase (ACTDa)
   NADP+ + R Acetoin -> H+ + NADPH + Diacetyl  (cytosol)
   Genes: WP_038208119.1

3. HCO3 equilibration reaction (HCO3E), EC 4.2.1.1
   CO2 + H2O <-> H+ + Bicarbonate  (cytosol)
   Genes: WP_038211225.1 (can also be spontaneous)